498199.7 (emmamglass/ProbioticsAndWomensHealth): Streptomycin biosynthesis
Organism: Dietzia cercidiphylli
7 reactions and 13 genes.
The model file names no subsystems; reactions are grouped by the subsystem or pathway that their identifiers have in BiGG, VMH, KEGG or MetaCyc, so a group may be only a fragment of its pathway.
Identifiers like xyl:ET495_09035 are KEGG genes, often of other species, which seem to stand in for this genome's matching genes.

reaction | equation | compartment | EC | gene rule | PMID
rxn33715_c: Dttp:Alpha-D-Glucose-1-Phosphate Thymidylyltransferase | Glucose-1-phosphate + TTP <=> PPi + dTDPglucose | cytosol | 2.7.7.24 | xyl:ET495_09035 or dpc:A6048_13095 | -
rxn33182_c: Dtdp-Glucose 4,6-Dehydratase | dTDPglucose => H2O + dTDP-4-oxo-6-deoxy-D-glucose | cytosol | 4.2.1.46 | diz:CT688_12530 or hma:rrnAC2178 | -
rxn02000_c: dTDP-4-dehydro-6-deoxy-D-glucose 3,5-epimerase | dTDP-4-oxo-6-deoxy-D-glucose <=> dTDP-4-oxo-L-rhamnose | cytosol | 5.1.3.13 | dpc:A6048_13065 | -
rxn32259_c: Dtdp-4-Dehydrorhamnose Reductase | NADPH + H+ + dTDP-4-oxo-L-rhamnose <=> dTDP-rhamnose + NADP | cytosol | 1.1.1.133 | dpc:A6048_13090 | -
rxn38174_c: 1D-myo-inositol-3-phosphate lyase (isomerizing) | 6-O-phosphonato-alpha-D-glucopyranose => Inositol 3-phosphate | cytosol | 5.5.1.4 | dpc:A6048_17235 | -
rxn28001_c: Myo-Inositol-1(Or 4)-Monophosphatase | Inositol 3-phosphate + H2O => Phosphate + L-Inositol | cytosol | 3.1.3.25 | dpc:A6048_07475 or mex:Mext_4559 or pru:PRU_1146 or diz:CT688_04850 or diz:CT688_06870 | -
rxn01593_c: ATP:streptomycin 6-phosphotransferase | Streptomycin + ATP <=> Streptomycin 6-phosphate + ADP + H+ | cytosol | 2.7.1.72 | fre:Franean1_3590 | -

Genes: diz:CT688_12530, hma:rrnAC2178, xyl:ET495_09035, dpc:A6048_13095, dpc:A6048_07475, mex:Mext_4559, pru:PRU_1146, diz:CT688_04850, diz:CT688_06870, dpc:A6048_13065, dpc:A6048_17235, fre:Franean1_3590, dpc:A6048_13090